Atrazine degradation - Kovacikia minuta
KEGG pathway kov00791
Organism: Kovacikia minuta (Prokaryotes > Bacteria > Cyanobacteriota > Kovacikia)
Genes are placed on KEGG's reference pathway by orthology. The organism may not use every step.
Class: Metabolism > Xenobiotics biodegradation and metabolism

Reactions:
- Urea => CO2. Urea + H2O <=> CO2 + 2 Ammonia (R00131, EC 3.5.1.5). Catalysed by urease subunit alpha: ureC (K9N68_32970); urease subunit beta: K9N68_32955; urease subunit gamma: ureA (K9N68_32945).
- Urea => HCO3-. Urea + 2 H2O <=> HCO3- + 2 Ammonia (R13420, EC 3.5.1.5). Catalysed by urease subunit alpha: ureC; urease subunit beta: K9N68_32955; urease subunit gamma: ureA.
- Biuret => Urea-1-carboxylate. Biuret + H2O <=> Urea-1-carboxylate + Ammonia (R05563, EC 3.5.1.84). Catalysed by biuret amidohydrolase: K9N68_13535.
- Triuret + H2O <=> 1-Carboxybiuret + Ammonia (R13636, EC 3.5.2.-). Catalysed by triuret hydrolase: K9N68_21350.
